# Cyanoamino acid metabolism - Duganella dendranthematis
KEGG pathway dug00460
Organism: Duganella dendranthematis (Prokaryotes > Bacteria > Betaproteobacteria > Duganella)
The steps and any description are KEGG's general ones. This genome's genes are matched to them by orthology.
Class: Metabolism > Metabolism of other amino acids

[Reactions]
L-Asparagine => L-Aspartate. L-Asparagine + H2O <=> L-Aspartate + Ammonia (R00485, EC 3.5.1.1). Catalysed by L-asparaginase: HH213_10060; L-asparaginase / beta-aspartyl-peptidase: HH213_22610.
3-Cyano-L-alanine => gamma-Glutamyl-beta-cyanoalanine. 3-Cyano-L-alanine + L-Glutamate <=> gamma-Glutamyl-beta-cyanoalanine + H2O (R03970, EC 2.3.2.2). Catalysed by gamma-glutamyltranspeptidase / glutathione hydrolase: ggt (HH213_16250), ggt (HH213_19320).
3-Aminopropiononitrile => gamma-Glutamyl-beta-aminopropiononitrile. 3-Aminopropiononitrile + L-Glutamate <=> gamma-Glutamyl-beta-aminopropiononitrile + H2O (R03971, EC 2.3.2.2). Catalysed by gamma-glutamyltranspeptidase / glutathione hydrolase: ggt.
Dhurrin => (S)-4-Hydroxymandelonitrile. Dhurrin + H2O <=> (S)-4-Hydroxymandelonitrile + beta-D-Glucose (R10035, EC 3.2.1.21). Catalysed by beta-glucosidase: HH213_01685, HH213_02700, HH213_08305, HH213_27200; beta-glucosidase: HH213_02280, HH213_02705, HH213_08385, HH213_24165.
Glycine <=> L-Serine. 5,10-Methylenetetrahydrofolate + Glycine + H2O <=> Tetrahydrofolate + L-Serine (R00945, EC 2.1.2.1). Catalysed by glycine hydroxymethyltransferase: HH213_20325.
Prunasin => Mandelonitrile. Prunasin + H2O <=> Mandelonitrile + D-Glucose (R02558, EC 3.2.1.21). Catalysed by beta-glucosidase: HH213_01685, HH213_02700, HH213_08305, HH213_27200; beta-glucosidase: HH213_02280, HH213_02705, HH213_08385, HH213_24165.
Amygdalin => Prunasin. Prunasin + D-Glucose <=> Amygdalin + H2O (R02985, EC 3.2.1.21). Catalysed by beta-glucosidase: HH213_01685, HH213_02700, HH213_08305, HH213_27200; beta-glucosidase: HH213_02280, HH213_02705, HH213_08385, HH213_24165.
Lotaustralin => (2R)-2-Hydroxy-2-methylbutanenitrile. Lotaustralin + H2O <=> (2R)-2-Hydroxy-2-methylbutanenitrile + beta-D-Glucose (R10039, EC 3.2.1.21). Catalysed by beta-glucosidase: HH213_01685, HH213_02700, HH213_08305, HH213_27200; beta-glucosidase: HH213_02280, HH213_02705, HH213_08385, HH213_24165.
Linamarin => Acetone cyanohydrin. Linamarin + H2O <=> Acetone cyanohydrin + beta-D-Glucose (R10040, EC 3.2.1.21). Catalysed by beta-glucosidase: HH213_01685, HH213_02700, HH213_08305, HH213_27200; beta-glucosidase: HH213_02280, HH213_02705, HH213_08385, HH213_24165.
